N-acetylneuraminate degradation in Jeotgalibacillus soli

Class: Amino-sugar metabolism. Proteins placed by automatic annotation (unreviewed entries).

Sub-pathway: D-fructose 6-phosphate from N-acetylneuraminate
Step 5 of 5: glucosamine-6-phosphate deaminase (EC 3.5.99.6). Genes: nagB (KP78_15180, A0A0C2RIS8), nagB (KP78_10010, A0A0C2W041)
  alpha-D-glucosamine 6-phosphate + H2O = beta-D-fructose 6-phosphate + NH4(+) [RHEA:12172]
